Organism: Parolsenella catena JCM 31932, genome GCF_003966955.1 (Actinomycetota); 4 of 7 orthologous groups of one pathway present.

- RidA, Enamine deaminase RidA (COG0251; EC 3.5.99.10): Pcatena_RS03965 (WP_126421825.1, 124 aa), Pcatena_RS04925 (WP_126422169.1, 126 aa)
- NfnB, Malonic semialdehyde reductase (COG0778; EC 1.1.1.298): Pcatena_RS00410 (WP_126420634.1, 174 aa), Pcatena_RS01495 (WP_126420989.1, 208 aa), Pcatena_RS05770 (WP_126422460.1, 273 aa), Pcatena_RS06870 (WP_126422856.1, 173 aa)
- RutF, NADH-flavin reductase (COG1853; EC 1.5.1.42): Pcatena_RS03450 (WP_126421649.1, 168 aa)
- UraA, Xanthine/uracil permease (COG2233): Pcatena_RS04960 (WP_126422184.1, 460 aa)
Not found in this genome: SsuD (COG2141), PncA (COG1335), YdfG (COG4221)

Pathway or system: Pyrimidine degradation.
